Organism: Rattus norvegicus (translated from human by orthology)
Evidence: text mining, prediction, high-throughput screens or automatic expansion of pathway diagrams; not curated as such by hand

Text-mined or predicted regulation:
1. Transcription factors without a cited paper, each regulates transcription of [this gene product]: E2f4 [ARACNe-GTEx, PAZAR, DoRothEA confidence D]; Egr1, Foxp1, Tfap2c, Zfp263 [PAZAR, DoRothEA confidence D]; Ets1 [ENCODE-proximal, PAZAR, DoRothEA confidence D]; Six5 [ENCODE-proximal]

Target: Scaf1
Identifier: Q63624
Protein name: Splicing factor, arginine/serine-rich 19